Organism: Vibrio anguillarum M3, genome GCF_000462975.1 (Gammaproteobacteria); 12 of 14 orthologous groups of one pathway present.

- GlnS, Glutamyl-tRNA synthetase (COG0008; EC 6.1.1.17): N175_RS04725 (WP_013856240.1, 475 aa), N175_RS10305 (WP_020977780.1, 556 aa), N175_RS12240 (WP_019281119.1, 289 aa)
  tRNA(Glu) + L-glutamate + ATP = L-glutamyl-tRNA(Glu) + AMP + diphosphate
- HemA, Glutamyl-tRNA reductase (COG0373; EC 1.2.1.70): N175_RS04945 (WP_013856265.1, 419 aa)
  (S)-4-amino-5-oxopentanoate + tRNA(Glu) + NADP(+) = L-glutamyl-tRNA(Glu) + NADPH + H(+)
- HemL, Glutamate-1-semialdehyde aminotransferase (COG0001; EC 5.4.3.8): N175_RS12095 (WP_026028237.1, 431 aa)
  (S)-4-amino-5-oxopentanoate = 5-aminolevulinate
- HemB, Delta-aminolevulinic acid dehydratase (porphobilinogen synthase) (COG0113; EC 4.2.1.24): N175_RS01405 (WP_026028265.1, 348 aa)
  2 5-aminolevulinate = porphobilinogen + 2 H2O + H(+)
- HemC, Porphobilinogen deaminase (COG0181; EC 2.5.1.61): N175_RS00690 (WP_026028808.1, 312 aa)
  4 porphobilinogen + H2O = hydroxymethylbilane + 4 NH4(+)
- HemD, Uroporphyrinogen-III synthase (COG1587; EC 4.2.1.75): N175_RS00695 (WP_013855520.1, 253 aa)
  hydroxymethylbilane = uroporphyrinogen III + H2O
- HemE, Uroporphyrinogen-III decarboxylase (COG0407; EC 4.1.1.37): N175_RS13880 (WP_029189871.1, 355 aa)
  uroporphyrinogen III + 4 H(+) = coproporphyrinogen III + 4 CO2
- HemF, Coproporphyrinogen III oxidase, oxygen-dependent (COG0408; EC 1.3.3.3): N175_RS00750 (WP_010319908.1, 304 aa)
  coproporphyrinogen III + O2 + 2 H(+) = protoporphyrinogen IX + 2 CO2 + 2 H2O
- HemN, Coproporphyrinogen III oxidase, SAM-dependent (COG0635; EC 1.3.98.3): N175_RS01440 (WP_013855648.1, 462 aa), N175_RS13140 (WP_013857825.1, 385 aa)
  coproporphyrinogen III + 2 S-adenosyl-L-methionine = protoporphyrinogen IX + 2 5'-deoxyadenosine + 2 L-methionine + 2 CO2
- FldA, Protoporphyrinogen IX dehydrogenase (menaquionone) (COG0716; EC 1.3.5.3): N175_RS01065 (WP_013855584.1, 144 aa), N175_RS05300 (WP_013856340.1, 177 aa), N175_RS12335 (WP_013857680.1, 172 aa)
  protoporphyrinogen IX + 3 a quinone = protoporphyrin IX + 3 a quinol
- HemH, Protoheme ferro-lyase (ferrochelatase) (COG0276; EC 4.99.1.1): N175_RS10345 (WP_019280865.1, 321 aa)
- CysG2, Siroheme synthase (precorrin-2 oxidase/ferrochelatase domain) (COG1648; EC 1.3.1.76): N175_RS08405 (WP_013856929.1, 306 aa)
  precorrin-2 + NAD(+) = sirohydrochlorin + NADH + 2 H(+)
Not found in this genome: HemY (COG1232), HemJ (COG1981)

Pathway or system: Heme biosynthesis.
